A KEGG organism pathway
Organism: Homoserinibacter sp. YIM 151385 (Prokaryotes > Bacteria > Actinomycetota > Homoserinibacter)
The steps and any description are KEGG's general ones. This genome's genes are matched to them by orthology.

Genes:
  OF852_01495: MraY family glycosyltransferase [K02851; EC 2.7.8.33, 2.7.8.35]

The pathway described above: O-Antigen repeat unit biosynthesis - Homoserinibacter sp. YIM 151385
KEGG pathway hom00542
Class: Metabolism > Glycan biosynthesis and metabolism

O-antigen is a repetitive glycan polymer synthesized as the most variable part in the lipopolysaccharide (LPS) biosynthesis (map00541). Structural diversity of O-antigen repeat units results from genetic diversity as summarized here for completely sequenced Escherichia coli genomes, many of which are for pathogenic strains.
